One subsystem of EMBL GEMs Thauera terpenica 58Eu, a genome-scale metabolic model of Thauera terpenica 58Eu: 7 reactions and 9 genes.
The model file names no subsystems; reactions are grouped by the subsystem or pathway that their identifiers have in BiGG, VMH, KEGG or MetaCyc, so a group may be only a fragment of its pathway.

- L-Alanine + Glyoxylate ⇌ Glycine + Pyruvate in the cytosol. Alanine glyoxylate aminotransferase  irreversible (EC 2.6.1.44), encoded by WP_031346800.1.
- L-Serine + 5,6,7,8-Tetrahydrofolate ⇌ Glycine + H2O + 5,10-Methylenetetrahydrofolate in the cytosol. Glycine hydroxymethyltransferase, reversible (EC 2.1.2.1), encoded by WP_021247683.1 or WP_021251114.1.
- Acetyl-CoA + Glycine ⇌ L-2-Amino-3-oxobutanoate + Coenzyme A in the cytosol. Glycine C-acetyltransferase (EC 2.3.1.37), no gene assigned.
- 3-Phospho-D-glycerate + Nicotinamide adenine dinucleotide → 3-Phosphohydroxypyruvate + H+ + Nicotinamide adenine dinucleotide - reduced in the cytosol. Phosphoglycerate dehydrogenase (EC 1.1.1.95), encoded by WP_031347210.1.
- 3-Phosphohydroxypyruvate + L-Glutamate → 2-Oxoglutarate + O-Phospho-L-serine in the cytosol. Phosphoserine transaminase (EC 2.6.1.52), encoded by WP_021251160.1.
- H2O + O-Phospho-L-serine → Phosphate + L-Serine in the cytosol. Phosphoserine phosphatase (L-serine) (EC 3.1.3.3), encoded by WP_021247841.1 or WP_021248034.1.
- L-Serine → Ammonium + Pyruvate in the cytosol. L-serine deaminase (EC 4.3.1.19), encoded by WP_021247591.1 or WP_031346069.1.

Genes: WP_031346800.1, WP_021247683.1, WP_021251114.1, WP_031347210.1, WP_021251160.1, WP_021247841.1, WP_021248034.1, WP_021247591.1, WP_031346069.1

Subsystem: Glycine and Serine Metabolism